Protoporphyrin-IX biosynthesis in Anaplasma ovis str. Haibei

Class: Porphyrin-containing compound metabolism. Proteins placed by automatic annotation (unreviewed entries).

Sub-pathway: 5-aminolevulinate from glycine
Step 1 of 1: 5-aminolevulinate synthase (EC 2.3.1.37). Genes: hemA (AOV_05070, A0A2Z2LGW3)
  succinyl-CoA + glycine + H(+) = 5-aminolevulinate + CO2 + CoA [RHEA:12921]

Sub-pathway: coproporphyrinogen-III from 5-aminolevulinate
Step 1 of 4: porphobilinogen synthase (EC 4.2.1.24). Genes: AOV_01375 (A0A2Z2LEQ3)
  2 5-aminolevulinate = porphobilinogen + 2 H2O + H(+) [RHEA:24064]
Step 2 of 4: hydroxymethylbilane synthase (EC 2.5.1.61). Genes: hemC (AOV_02515, A0A2Z2L824)
  4 porphobilinogen + H2O = hydroxymethylbilane + 4 NH4(+) [RHEA:13185]
Step 4 of 4: uroporphyrinogen decarboxylase (EC 4.1.1.37). Genes: hemE (AOV_04670, A0A2Z2LFE9)
  uroporphyrinogen III + 4 H(+) = coproporphyrinogen III + 4 CO2 [RHEA:19865]

Sub-pathway: protoporphyrin-IX from protoporphyrinogen-IX
Step 1 of 1. Genes: AOV_04455 (A0A2Z2LC85)
  protoporphyrinogen IX + 3 A = protoporphyrin IX + 3 AH2 [RHEA:62000]
